5-phospho-alpha-D-ribose 1-diphosphate biosynthesis in Sphingomonas lacunae

Class: Metabolic intermediate biosynthesis. Proteins placed by automatic annotation (unreviewed entries).

Sub-pathway: 5-phospho-alpha-D-ribose 1-diphosphate from D-ribose 5-phosphate (route I)
Step 1 of 1: ribose-phosphate diphosphokinase (EC 2.7.6.1). Genes: prs (GV829_04160, A0A6M4ARQ6)
  D-ribose 5-phosphate + ATP = 5-phospho-alpha-D-ribose 1-diphosphate + AMP + H(+) [RHEA:15609]
